Organism: Danio rerio

Ligands in cell-cell communication lists:
sema6a: listed by CellChatDB, ConnectomeDB2025; SEMA6 signalling; cell-cell contact; inferred from the human pair; PMID 27533782, 18327254, 25335892
sema6bb: listed by CellChatDB, ConnectomeDB2025; SEMA6 signalling; cell-cell contact; inferred from the human pair; PMID 27533782, 25209245
sema3ab (Semaphorin-3ab): listed by ConnectomeDB2025; inferred from the human pair; PMID 11239433, 23104057
sema3b: listed by ConnectomeDB2025; inferred from the human pair; PMID 25335892
sema3fb: listed by ConnectomeDB2025; inferred from the human pair; PMID 11239433
sema5a: listed by ConnectomeDB2025; inferred from the human pair; PMID 25313870
sema6ba: listed by CellChatDB; SEMA6 signalling; cell-cell contact; PMID 27533782

Receptor: plxna2